# Aminoacyl-tRNA biosynthesis - Prionailurus bengalensis (leopard cat)
KEGG pathway pbg00970
Organism: Prionailurus bengalensis (leopard cat) (Eukaryotes > Animals > Mammals > Carnivora)
Projected from a reference pathway through KEGG orthologs, so not all of it need apply to this organism.
Class: Genetic Information Processing > Translation

## Reactions
* L-Tyrosine => L-Tyrosyl-tRNA(Tyr). ATP + L-Tyrosine + tRNA(Tyr) <=> AMP + Diphosphate + L-Tyrosyl-tRNA(Tyr) (R02918, EC 6.1.1.1). Catalysed by tyrosyl-tRNA synthetase: YARS2 (122472966), YARS1 (122482111).
* L-Alanine => L-Alanyl-tRNA. ATP + L-Alanine + tRNA(Ala) <=> AMP + Diphosphate + L-Alanyl-tRNA (R03038, EC 6.1.1.7). Catalysed by alanyl-tRNA synthetase: AARS2 (122489576), AARS1 (122494453).
* L-Arginine => L-Arginyl-tRNA(Arg). ATP + L-Arginine + tRNA(Arg) <=> AMP + Diphosphate + L-Arginyl-tRNA(Arg) (R03646, EC 6.1.1.19). Catalysed by arginyl-tRNA synthetase: RARS2 (122489741), RARS1 (122492734).
* L-Asparagine => L-Asparaginyl-tRNA(Asn). ATP + L-Asparagine + tRNA(Asn) <=> AMP + Diphosphate + L-Asparaginyl-tRNA(Asn) (R03648, EC 6.1.1.22). Catalysed by asparaginyl-tRNA synthetase: NARS1 (122470797), NARS2 (122483283).
* L-Asparaginyl-tRNA(Asn) => L-Aspartyl-tRNA(Asn). L-Asparaginyl-tRNA(Asn) + L-Glutamate + Orthophosphate + ADP <=> L-Aspartyl-tRNA(Asn) + L-Glutamine + ATP + H2O (R04212, EC 6.3.5.6). Catalysed by aspartyl-tRNA(Asn)/glutamyl-tRNA(Gln) amidotransferase subunit A: QRSL1 (122489817); aspartyl-tRNA(Asn)/glutamyl-tRNA(Gln) amidotransferase subunit B: GATB (122475550); aspartyl-tRNA(Asn)/glutamyl-tRNA(Gln) amidotransferase subunit C: GATC (122470304).
* L-Cysteine => L-Cysteinyl-tRNA(Cys). ATP + L-Cysteine + tRNA(Cys) <=> AMP + Diphosphate + L-Cysteinyl-tRNA(Cys) (R03650, EC 6.1.1.16). Catalysed by cysteinyl-tRNA synthetase: CARS2 (122481817), CARS1 (122484113).
* L-Glutamine => Glutaminyl-tRNA. ATP + L-Glutamine + tRNA(Gln) <=> AMP + Diphosphate + Glutaminyl-tRNA (R03652, EC 6.1.1.18). Catalysed by glutaminyl-tRNA synthetase: QARS1 (122488693).
* Glutaminyl-tRNA => L-Glutamyl-tRNA(Gln). Glutaminyl-tRNA + L-Glutamate + Orthophosphate + ADP <=> L-Glutamyl-tRNA(Gln) + L-Glutamine + ATP + H2O (R03905, EC 6.3.5.7). Catalysed by aspartyl-tRNA(Asn)/glutamyl-tRNA(Gln) amidotransferase subunit A: QRSL1; aspartyl-tRNA(Asn)/glutamyl-tRNA(Gln) amidotransferase subunit B: GATB; aspartyl-tRNA(Asn)/glutamyl-tRNA(Gln) amidotransferase subunit C: GATC.
* Glycine => Glycyl-tRNA(Gly). ATP + Glycine + tRNA(Gly) <=> AMP + Diphosphate + Glycyl-tRNA(Gly) (R03654, EC 6.1.1.14). Catalysed by glycyl-tRNA synthetase: GARS1 (122488065).
* L-Histidine => L-Histidyl-tRNA(His). ATP + L-Histidine + tRNA(His) <=> AMP + Diphosphate + L-Histidyl-tRNA(His) (R03655, EC 6.1.1.21). Catalysed by histidyl-tRNA synthetase: HARS1 (122488166), 122488194.
* L-Isoleucine => L-Isoleucyl-tRNA(Ile). ATP + L-Isoleucine + tRNA(Ile) <=> AMP + Diphosphate + L-Isoleucyl-tRNA(Ile) (R03656, EC 6.1.1.5). Catalysed by isoleucyl-tRNA synthetase: IARS1 (122474709), IARS2 (122476040).
* L-Leucine => L-Leucyl-tRNA. ATP + L-Leucine + tRNA(Leu) <=> AMP + Diphosphate + L-Leucyl-tRNA (R03657, EC 6.1.1.4). Catalysed by leucyl-tRNA synthetase: LARS2 (122487167), LARS1 (122488628).
* L-Lysine => L-Lysyl-tRNA. ATP + L-Lysine + tRNA(Lys) <=> AMP + Diphosphate + L-Lysyl-tRNA (R03658, EC 6.1.1.6). Catalysed by lysyl-tRNA synthetase, class II: KARS1 (122494481).
* L-Methionine => L-Methionyl-tRNA. ATP + L-Methionine + tRNA(Met) <=> AMP + Diphosphate + L-Methionyl-tRNA (R03659, EC 6.1.1.10). Catalysed by methionyl-tRNA synthetase: MARS1 (122473814), MARS2 (122481611).
* L-Methionyl-tRNA + 10-Formyltetrahydrofolate <=> Tetrahydrofolate + N-Formylmethionyl-tRNA (R03940, EC 2.1.2.9). Catalysed by methionyl-tRNA formyltransferase: MTFMT (122468515).
* L-Phenylalanine => L-Phenylalanyl-tRNA(Phe). ATP + L-Phenylalanine + tRNA(Phe) <=> AMP + Diphosphate + L-Phenylalanyl-tRNA(Phe) (R03660, EC 6.1.1.20). Catalysed by phenylalanyl-tRNA synthetase alpha chain: FARSA (122486943), FARS2 (122489271); phenylalanyl-tRNA synthetase beta chain: FARSB (122481829).
* L-Proline => L-Prolyl-tRNA(Pro). ATP + L-Proline + tRNA(Pro) <=> AMP + Diphosphate + L-Prolyl-tRNA(Pro) (R03661, EC 6.1.1.15). Catalysed by prolyl-tRNA synthetase: PARS2 (122480544); bifunctional glutamyl/prolyl-tRNA synthetase: EPRS1 (122476035).
* L-Serine => L-Seryl-tRNA(Ser). ATP + L-Serine + tRNA(Ser) <=> AMP + Diphosphate + L-Seryl-tRNA(Ser) (R03662, EC 6.1.1.11). Catalysed by seryl-tRNA synthetase: SARS1 (122480879), SARS2 (122494077).
* L-Threonine => L-Threonyl-tRNA(Thr). ATP + L-Threonine + tRNA(Thr) <=> AMP + Diphosphate + L-Threonyl-tRNA(Thr) (R03663, EC 6.1.1.3). Catalysed by threonyl-tRNA synthetase: TARS3 (122468315), TARS2 (122481121), TARS1 (122494851).
* L-Tryptophan => L-Tryptophanyl-tRNA(Trp). ATP + L-Tryptophan + tRNA(Trp) <=> AMP + Diphosphate + L-Tryptophanyl-tRNA(Trp) (R03664, EC 6.1.1.2). Catalysed by tryptophanyl-tRNA synthetase: WARS1 (122469537), WARS2 (122481019).
* L-Valine => L-Valyl-tRNA(Val). ATP + L-Valine + tRNA(Val) <=> AMP + Diphosphate + L-Valyl-tRNA(Val) (R03665, EC 6.1.1.9). Catalysed by valyl-tRNA synthetase: VARS1 (122478295), VARS2 (122489332).
* L-Aspartate => L-Aspartyl-tRNA(Asp). tRNA(Asp) + L-Aspartate + ATP <=> L-Aspartyl-tRNA(Asp) + Diphosphate + AMP (R05577, EC 6.1.1.12). Catalysed by aspartyl-tRNA synthetase: DARS2 (122475827); aspartyl-tRNA synthetase: DARS1 (122479375).
* L-Glutamate => L-Glutamyl-tRNA(Glu). tRNA(Glu) + L-Glutamate + ATP <=> L-Glutamyl-tRNA(Glu) + Diphosphate + AMP (R05578, EC 6.1.1.17). Catalysed by glutamyl-tRNA synthetase: EARS2 (122471552); bifunctional glutamyl/prolyl-tRNA synthetase: EPRS1.
* L-Serine => L-Seryl-tRNA(Sec). ATP + L-Serine + tRNA(Sec) <=> AMP + Diphosphate + L-Seryl-tRNA(Sec) (R08218, EC 6.1.1.11). Catalysed by seryl-tRNA synthetase: SARS1, SARS2.
* L-Seryl-tRNA(Sec) => O-Phosphoseryl-tRNA(Sec). L-Seryl-tRNA(Sec) + ATP <=> O-Phosphoseryl-tRNA(Sec) + ADP (R08223, EC 2.7.1.164). Catalysed by O-phosphoseryl-tRNA(Sec) kinase: PSTK (122493343).
* O-Phosphoseryl-tRNA(Sec) => L-Selenocysteinyl-tRNA(Sec). O-Phosphoseryl-tRNA(Sec) + Selenophosphoric acid + H2O <=> L-Selenocysteinyl-tRNA(Sec) + 2 Orthophosphate (R08224, EC 2.9.1.2). Catalysed by O-phospho-L-seryl-tRNASec:L-selenocysteinyl-tRNA synthase: SEPSECS (122478989).

## Other genes on the map
* ASQ95_gt08 (26129488): tRNA Ala [K14218]
* TRNAR-UCU (122475573): tRNA Arg [K14219]
* TRNAR-UCU (122482437): tRNA Arg [K14219]
* TRNAR-UCU (122484648): tRNA Arg [K14219]
* TRNAR-UCU (122490838): tRNA Arg [K14219]
* ASQ95_gt16 (26129474): tRNA Arg [K14219]
* TRNAN-GUU (122476720): tRNA Asn [K14220]
* TRNAN-GUU (122482447): tRNA Asn [K14220]
* TRNAN-GUU (122488916): tRNA Asn [K14220]
* ASQ95_gt09 (26129489): tRNA Asn [K14220]
* TRNAD-GUC (122471129): tRNA Asp [K14221]
* TRNAD-GUC (122471146): tRNA Asp [K14221]
* TRNAD-GUC (122474222): tRNA Asp [K14221]
* TRNAD-GUC (122474223): tRNA Asp [K14221]
* TRNAD-GUC (122476692): tRNA Asp [K14221]
* TRNAD-GUC (122476695): tRNA Asp [K14221]
* TRNAD-GUC (122476699): tRNA Asp [K14221]
* TRNAD-GUC (122476733): tRNA Asp [K14221]
* TRNAD-GUC (122476738): tRNA Asp [K14221]
* TRNAD-GUC (122476741): tRNA Asp [K14221]
* TRNAD-GUC (122476744): tRNA Asp [K14221]
* TRNAD-GUC (122476748): tRNA Asp [K14221]
* TRNAD-GUC (122486326): tRNA Asp [K14221]
* TRNAD-GUC (122490844): tRNA Asp [K14221]
* TRNAD-GUC (122490927): tRNA Asp [K14221]
* ASQ95_gt13 (26129493): tRNA Asp [K14221]
* TRNAC-GCA (122486313): tRNA Cys [K14222]
* TRNAC-GCA (122486339): tRNA Cys [K14222]
* TRNAC-GCA (122486340): tRNA Cys [K14222]
* TRNAC-GCA (122486341): tRNA Cys [K14222]
* TRNAC-GCA (122486342): tRNA Cys [K14222]
* TRNAC-GCA (122486343): tRNA Cys [K14222]
* TRNAC-GCA (122488918): tRNA Cys [K14222]
* TRNAC-GCA (122488919): tRNA Cys [K14222]
* TRNAC-GCA (122488920): tRNA Cys [K14222]
* TRNAC-GCA (122488921): tRNA Cys [K14222]
* TRNAC-GCA (122488922): tRNA Cys [K14222]
* TRNAC-GCA (122488923): tRNA Cys [K14222]
* TRNAC-GCA (122488924): tRNA Cys [K14222]
* TRNAC-GCA (122488925): tRNA Cys [K14222]
* TRNAC-GCA (122488942): tRNA Cys [K14222]
* TRNAC-GCA (122488943): tRNA Cys [K14222]
* TRNAC-GCA (122488944): tRNA Cys [K14222]
* TRNAC-GCA (122488945): tRNA Cys [K14222]
* TRNAC-GCA (122488946): tRNA Cys [K14222]
* TRNAC-GCA (122488947): tRNA Cys [K14222]
* TRNAC-GCA (122488948): tRNA Cys [K14222]
* TRNAC-GCA (122492585): tRNA Cys [K14222]
* TRNAC-GCA (122492586): tRNA Cys [K14222]
* ASQ95_gt10 (26129490): tRNA Cys [K14222]
* TRNAQ-CUG (122469947): tRNA Gln [K14223]
* TRNAQ-CUG (122482418): tRNA Gln [K14223]
* TRNAQ-CUG (122482423): tRNA Gln [K14223]
* TRNAQ-CUG (122482449): tRNA Gln [K14223]
* TRNAQ-CUG (122486311): tRNA Gln [K14223]
* TRNAQ-UUG (122486337): tRNA Gln [K14223]
* TRNAQ-CUG (122486347): tRNA Gln [K14223]
* TRNAQ-UUG (122490787): tRNA Gln [K14223]
* TRNAQ-UUG (122490788): tRNA Gln [K14223]
* TRNAQ-CUG (122490843): tRNA Gln [K14223]
* TRNAQ-CUG (122490850): tRNA Gln [K14223]
* TRNAQ-UUG (122490915): tRNA Gln [K14223]
* TRNAQ-CUG (122490916): tRNA Gln [K14223]
* TRNAQ-CUG (122490919): tRNA Gln [K14223]
* TRNAQ-CUG (122490931): tRNA Gln [K14223]
* ASQ95_gt05 (26129485): tRNA Gln [K14223]
* TRNAE-UUC (122469948): tRNA Glu [K14224]
* TRNAE-CUC (122476693): tRNA Glu [K14224]
* TRNAE-CUC (122476696): tRNA Glu [K14224]
* TRNAE-UUC (122476700): tRNA Glu [K14224]
* TRNAE-UUC (122476721): tRNA Glu [K14224]
* TRNAE-CUC (122476736): tRNA Glu [K14224]
* TRNAE-CUC (122476739): tRNA Glu [K14224]
* TRNAE-CUC (122476742): tRNA Glu [K14224]
* TRNAE-CUC (122476746): tRNA Glu [K14224]
* TRNAE-CUC (122476749): tRNA Glu [K14224]
* TRNAE-UUC (122478575): tRNA Glu [K14224]
* TRNAE-UUC (122478578): tRNA Glu [K14224]
* TRNAE-UUC (122478584): tRNA Glu [K14224]
* TRNAE-CUC (122482419): tRNA Glu [K14224]
* TRNAE-UUC (122482425): tRNA Glu [K14224]
* TRNAE-UUC (122482429): tRNA Glu [K14224]
* TRNAE-UUC (122482431): tRNA Glu [K14224]
* TRNAE-UUC (122482452): tRNA Glu [K14224]
* TRNAE-CUC (122490806): tRNA Glu [K14224]
* TRNAE-CUC (122490893): tRNA Glu [K14224]
* TRNAE-CUC (122496995): tRNA Glu [K14224]
* TRNAE-UUC (122497033): tRNA Glu [K14224]
* TRNAE-UUC (122497082): tRNA Glu [K14224]
* TRNAE-UUC (122497126): tRNA Glu [K14224]
* ASQ95_gt20 (26129478): tRNA Glu [K14224]
* ASQ95_gt15 (26129473): tRNA Gly [K14225]
* TRNAH-GUG (122469926): tRNA His [K14226]
* TRNAH-GUG (122469951): tRNA His [K14226]
* TRNAH-GUG (122469969): tRNA His [K14226]
* TRNAH-GUG (122475570): tRNA His [K14226]
* TRNAH-GUG (122478579): tRNA His [K14226]
* TRNAH-GUG (122478583): tRNA His [K14226]
* TRNAH-GUG (122482421): tRNA His [K14226]
* TRNAH-GUG (122482430): tRNA His [K14226]
* TRNAH-GUG (122482455): tRNA His [K14226]
* TRNAH-GUG (122490864): tRNA His [K14226]
* ASQ95_gt17 (26129476): tRNA His [K14226]
* TRNAI-UAU (122467504): tRNA Ile [K14227]
* TRNAI-AAU (122490831): tRNA Ile [K14227]
* TRNAI-UAU (122490833): tRNA Ile [K14227]
* TRNAI-AAU (122490852): tRNA Ile [K14227]
* TRNAI-AAU (122490853): tRNA Ile [K14227]
* TRNAI-AAU (122490856): tRNA Ile [K14227]
* TRNAI-AAU (122490858): tRNA Ile [K14227]
* TRNAI-UAU (122490868): tRNA Ile [K14227]
* TRNAI-AAU (122490879): tRNA Ile [K14227]
* ASQ95_gt04 (26129467): tRNA Ile [K14227]
* ASQ95_gt03 (26129483): tRNA Leu [K14228]
* ASQ95_gt19 (26129499): tRNA Leu [K14228]
* TRNAK-CUU (122472128): tRNA Lys [K14229]
* TRNAK-CUU (122472143): tRNA Lys [K14229]
* TRNAK-CUU (122472146): tRNA Lys [K14229]
* TRNAK-CUU (122472149): tRNA Lys [K14229]
* TRNAK-CUU (122482422): tRNA Lys [K14229]
* TRNAK-CUU (122490877): tRNA Lys [K14229]
* TRNAK-CUU (122497003): tRNA Lys [K14229]
* TRNAK-CUU (122497087): tRNA Lys [K14229]
* ASQ95_gt14 (26129470): tRNA Lys [K14229]
* ASQ95_gt06 (26129486): tRNA Met [K14230]
* TRNAF-GAA (122471141): tRNA Phe [K14231]
* TRNAF-GAA (122482464): tRNA Phe [K14231]
* TRNAF-GAA (122484659): tRNA Phe [K14231]
* TRNAF-GAA (122484661): tRNA Phe [K14231]
* TRNAF-GAA (122488926): tRNA Phe [K14231]
* TRNAF-GAA (122490759): tRNA Phe [K14231]
* TRNAF-GAA (122490811): tRNA Phe [K14231]
* TRNAF-GAA (122490816): tRNA Phe [K14231]
* TRNAF-GAA (122490832): tRNA Phe [K14231]
* TRNAF-GAA (122490857): tRNA Phe [K14231]
* TRNAF-GAA (122490869): tRNA Phe [K14231]
* TRNAF-GAA (122490882): tRNA Phe [K14231]
* TRNAF-GAA (122497057): tRNA Phe [K14231]
* ASQ95_gt01 (26129503): tRNA Phe [K14231]
* TRNAP-UGG (122469930): tRNA Pro [K14232]
* TRNAP-UGG (122469933): tRNA Pro [K14232]
* TRNAP-AGG (122469954): tRNA Pro [K14232]
* TRNAP-AGG (122469955): tRNA Pro [K14232]
* TRNAP-UGG (122472125): tRNA Pro [K14232]
* TRNAP-AGG (122472126): tRNA Pro [K14232]
* TRNAP-AGG (122472142): tRNA Pro [K14232]
* TRNAP-AGG (122472144): tRNA Pro [K14232]
* TRNAP-UGG (122472145): tRNA Pro [K14232]
* TRNAP-CGG (122472148): tRNA Pro [K14232]
* TRNAP-UGG (122472152): tRNA Pro [K14232]
* TRNAP-CGG (122476712): tRNA Pro [K14232]
* TRNAP-AGG (122476725): tRNA Pro [K14232]
* TRNAP-AGG (122484656): tRNA Pro [K14232]
* TRNAP-UGG (122484666): tRNA Pro [K14232]
* TRNAP-CGG (122486327): tRNA Pro [K14232]
* TRNAP-AGG (122488913): tRNA Pro [K14232]
* TRNAP-CGG (122490866): tRNA Pro [K14232]
* TRNAP-AGG (122490878): tRNA Pro [K14232]
* TRNAP-UGG (122497067): tRNA Pro [K14232]
* ASQ95_gt22 (26129502): tRNA Pro [K14232]
* TRNAS-UGA (122490786): tRNA Ser [K14233]
* TRNAS-UGA (122490839): tRNA Ser [K14233]
* TRNAS-UGA (122493669): tRNA Ser [K14233]
* ASQ95_gt21 (26129479): tRNA Thr [K14234]
* TRNAW-CCA (122472135): tRNA Trp [K14235]
* TRNAW-CCA (122474224): tRNA Trp [K14235]
* TRNAW-CCA (122486307): tRNA Trp [K14235]
* TRNAW-CCA (122486325): tRNA Trp [K14235]
* TRNAW-CCA (122486331): tRNA Trp [K14235]
* TRNAW-CCA (122486344): tRNA Trp [K14235]
* TRNAW-CCA (122490780): tRNA Trp [K14235]
* TRNAW-CCA (122490782): tRNA Trp [K14235]
* ASQ95_gt07 (26129468): tRNA Trp [K14235]
* TRNAY-GUA (122467497): tRNA Tyr [K14236]
* TRNAY-GUA (122469937): tRNA Tyr [K14236]
* TRNAY-GUA (122469957): tRNA Tyr [K14236]
* TRNAY-GUA (122490872): tRNA Tyr [K14236]
* TRNAY-GUA (122490873): tRNA Tyr [K14236]
* TRNAY-GUA (122490875): tRNA Tyr [K14236]
* ASQ95_gt11 (26129491): tRNA Tyr [K14236]
* TRNASTOP-UCA (122495372): tRNA Sec [K14238]
